A KEGG organism pathway
Organism: Dickeya aquatica (Prokaryotes > Bacteria > Enterobacteria > Dickeya)
Derived from the reference map by orthology, which does not show that the pathway is active here.

[Reactions]
* 4-Hydroxy-2-oxopentanoate => Pyruvate + Acetaldehyde. Acetaldehyde + Pyruvate <=> 4-Hydroxy-2-oxopentanoate (R00750, EC 4.1.3.39). Catalysed by 4-hydroxy 2-oxovalerate aldolase: DAQ1742_00820.
* 2-Hydroxy-5-methyl-cis,cis-muconate <=> 2-Oxo-5-methyl-cis-muconate (R05389, EC 5.3.2.6). Catalysed by 4-oxalocrotonate tautomerase: DAQ1742_00103, pptA (DAQ1742_02514), DAQ1742_03395.

[Compounds on the reference map, across all species]
Pyruvate; Acetyl-CoA; Acetaldehyde; Propanoyl-CoA; Propanal; 2-Hydroxy-2,4-pentadienoate; Toluate; 2,3-Dihydroxytoluene; 4-Hydroxy-2-oxopentanoate; 2-Hydroxy-6-keto-2,4-heptadienoate; p-Cymene; p-Cumic alcohol; 4-Isopropylbenzaldehyde; p-Cumate; cis-2,3-Dihydroxy-2,3-dihydro-p-cumate; 2,3-Dihydroxy-p-cumate; 2-Hydroxy-3-carboxy-6-oxo-7-methylocta-2,4-dienoate; 2-Hydroxy-6-oxo-7-methylocta-2,4-dienoate; 1,6-Dihydroxy-5-methylcyclohexa-2,4-dienecarboxylate; cis-1,2-Dihydroxy-4-methylcyclohexa-3,5-diene-1-carboxylate; 4-Methylcatechol; 1,2-Dihydroxy-6-methylcyclohexa-3,5-dienecarboxylate; p-Xylene; 4-Methylbenzyl alcohol; p-Tolualdehyde; 2-Hydroxy-5-methyl-cis,cis-muconic semialdehyde; 4-Hydroxy-2-oxohexanoic acid; m-Xylene; 3-Methylbenzaldehyde; m-Methylbenzoate; o-Xylene; 2-Methylbenzyl alcohol; 2-Methylbenzaldehyde; o-Toluate; 3-Methylbenzyl alcohol; 2-Hydroxy-5-methyl-cis,cis-muconate; 2-Oxo-5-methyl-cis-muconate; 2-Hydroxy-cis-hex-2,4-dienoate

This pathway is Xylene degradation - Dickeya aquatica.
KEGG pathway daq00622
Class: Metabolism > Xenobiotics biodegradation and metabolism

[Related pathways]
* Glycolysis / Gluconeogenesis; Citrate cycle (TCA cycle); Toluene degradation; Propanoate metabolism
